MapMan bin: Chromatin organisation > post-translational histone modification > histone acetylation > NuA4 histone acetyltransferase complex > Piccolo module > component EAF6
Species: Arabidopsis thaliana
Database: MapMan bin assignment (PLAZA 5.0)
Identifier: 12.3.1.1.1.2
Parent bin: Chromatin organisation > post-translational histone modification > histone acetylation > NuA4 histone acetyltransferase complex > Piccolo module

Genes assigned to this bin (1):
- AT4G14385 (histone acetyltransferase subunit NuA4-domain protein)
